# Carbapenem biosynthesis - Bacillus haimaensis
KEGG pathway bham00332
Organism: Bacillus haimaensis (Prokaryotes > Bacteria > Bacilli > Bacillus)
Genes are placed on KEGG's reference pathway by orthology. The organism may not use every step.
Only part of this genome's gene assignments is listed here.
Class: Metabolism > Biosynthesis of other secondary metabolites

Reactions:
* L-Glutamate => L-Glutamyl 5-phosphate. ATP + L-Glutamate <=> ADP + L-Glutamyl 5-phosphate (R00239, EC 2.7.2.11). Catalysed by glutamate 5-kinase: proB (ABN702_09575).
